Pathway: Flavonoid biosynthesis - Rosa chinensis (China rose)
KEGG pathway rcn00941
Organism: Rosa chinensis (China rose) (Eukaryotes > Plants > Eudicots > Rose family)
Projected from a reference pathway through KEGG orthologs, so not all of it need apply to this organism.
Class: Metabolism > Biosynthesis of other secondary metabolites

[Flavonoid biosynthesis, naringenin => pelargonidin (module M00138, complete in this genome)]
(1) Naringenin => Dihydrokaempferol. Naringenin + 2-Oxoglutarate + Oxygen <=> Dihydrokaempferol + Succinate + CO2 (R02444, EC 1.14.11.9). Catalysed by naringenin 3-dioxygenase: 112186620.
(2) Dihydrokaempferol => cis-3,4-Leucopelargonidin. cis-3,4-Leucopelargonidin + NADP+ <=> Dihydrokaempferol + NADPH + H+ (R03123, EC 1.1.1.219). Catalysed by bifunctional dihydroflavonol 4-reductase/flavanone 4-reductase: 112173668.
(3) cis-3,4-Leucopelargonidin => Pelargonidin. cis-3,4-Leucopelargonidin + 2-Oxoglutarate + Oxygen <=> Pelargonidin + Succinate + CO2 + 2 H2O (R04276, EC 1.14.20.4). Catalysed by anthocyanidin synthase: 112179310.

[Flavanone biosynthesis, p-coumaroyl-CoA => liquiritigenin (module M00940, partly present)]
(1) p-Coumaroyl-CoA => Isoliquiritigenin. p-Coumaroyl-CoA + 3 Malonyl-CoA + NADPH + H+ <=> Isoliquiritigenin + 4 CoA + 3 CO2 + NADP+ + H2O (R06568, EC 2.3.1.170). Catalysed by chalcone synthase: 112175453, 112175464, 112175474, 112200102.
(2) Isoliquiritigenin <=> Liquiritigenin (R06556, EC 5.5.1.6). Catalysed by chalcone isomerase: 112182551, 112185875.

[Further reactions]
  Naringenin => Eriodictyol. Naringenin + [Reduced NADPH---hemoprotein reductase] + Oxygen <=> Eriodictyol + [Oxidized NADPH---hemoprotein reductase] + H2O (R02442, EC 1.14.14.82). Catalysed by flavonoid 3'-monooxygenase: 112178545.
  Eriodictyol => Taxifolin. Eriodictyol + 2-Oxoglutarate + Oxygen <=> Taxifolin + Succinate + CO2 (R03640, EC 1.14.11.9). Catalysed by naringenin 3-dioxygenase: 112186620.
  Taxifolin => Quercetin. Taxifolin + 2-Oxoglutarate + Oxygen <=> Quercetin + Succinate + CO2 + H2O (R02160, EC 1.14.20.6). Catalysed by flavonol synthase: 112170431, 112173037.
  Taxifolin => Leucocyanidin. Leucocyanidin + NADP+ <=> Taxifolin + NADPH + H+ (R03636, EC 1.1.1.219). Catalysed by bifunctional dihydroflavonol 4-reductase/flavanone 4-reductase: 112173668.
  Leucocyanidin => Cyanidin. Cyanidin + Succinate + CO2 + 2 H2O <=> Leucocyanidin + 2-Oxoglutarate + Oxygen + H+ (R05036, EC 1.14.20.4). Catalysed by anthocyanidin synthase: 112179310.
  Cyanidin => (-)-Epicatechin. (-)-Epicatechin + 2 NADP+ <=> Cyanidin + 2 NADPH + H+ (R06542, EC 1.3.1.77). Catalysed by anthocyanidin reductase: 112202296.
  Leucocyanidin => Taxifolin. Leucocyanidin + 2-Oxoglutarate + Oxygen <=> Taxifolin + Succinate + CO2 + H2O (R05723, EC 1.14.20.4). Catalysed by anthocyanidin synthase: 112179310.
  Dihydromyricetin => Leucodelphinidin. Leucodelphinidin + NADP+ <=> Dihydromyricetin + NADPH + H+ (R05038, EC 1.1.1.219). Catalysed by bifunctional dihydroflavonol 4-reductase/flavanone 4-reductase: 112173668.
  Leucodelphinidin => Delphinidin. Delphinidin + Succinate + CO2 + 2 H2O <=> Leucodelphinidin + 2-Oxoglutarate + Oxygen + H+ (R05037, EC 1.14.20.4). Catalysed by anthocyanidin synthase: 112179310.
  Delphinidin => (-)-Epigallocatechin. (-)-Epigallocatechin + 2 NADP+ <=> Delphinidin + 2 NADPH + H+ (R06543, EC 1.3.1.77). Catalysed by anthocyanidin reductase: 112202296.
  Leucodelphinidin => (+)-Gallocatechin. Leucodelphinidin + NADPH + H+ <=> (+)-Gallocatechin + NADP+ + H2O (R06533, EC 1.17.1.3). Catalysed by leucoanthocyanidin reductase: 112199978.
  Dihydromyricetin => Myricetin. Dihydromyricetin + 2-Oxoglutarate + Oxygen <=> Myricetin + Succinate + CO2 + H2O (R06539, EC 1.14.20.6). Catalysed by flavonol synthase: 112170431, 112173037.
  Leucocyanidin => (+)-Catechin. Leucocyanidin + NADPH + H+ <=> (+)-Catechin + NADP+ + H2O (R06532, EC 1.17.1.3). Catalysed by leucoanthocyanidin reductase: 112199978.
  Eriodictyol => Luteoforol. Luteoforol + NADP+ <=> Eriodictyol + NADPH + H+ (R04901, EC 1.1.1.234). Catalysed by bifunctional dihydroflavonol 4-reductase/flavanone 4-reductase: 112173668.
  Pentahydroxyflavanone => Dihydromyricetin. Pentahydroxyflavanone + 2-Oxoglutarate + Oxygen <=> Dihydromyricetin + Succinate + CO2 (R05039, EC 1.14.11.9). Catalysed by naringenin 3-dioxygenase: 112186620.
  Apigenin => Luteolin. Apigenin + [Reduced NADPH---hemoprotein reductase] + Oxygen <=> Luteolin + [Oxidized NADPH---hemoprotein reductase] + H2O (R06537, EC 1.14.14.82). Catalysed by flavonoid 3'-monooxygenase: 112178545.
  Naringenin => Apiforol. Naringenin + NADPH + H+ <=> Apiforol + NADP+ (R06610, EC 1.1.1.234). Catalysed by bifunctional dihydroflavonol 4-reductase/flavanone 4-reductase: 112173668.
  Dihydrokaempferol => Taxifolin. Dihydrokaempferol + [Reduced NADPH---hemoprotein reductase] + Oxygen <=> Taxifolin + [Oxidized NADPH---hemoprotein reductase] + H2O (R03124, EC 1.14.14.82). Catalysed by flavonoid 3'-monooxygenase: 112178545.
  Dihydrokaempferol => Kaempferol. Dihydrokaempferol + 2-Oxoglutarate + Oxygen <=> Kaempferol + Succinate + CO2 + H2O (R03126, EC 1.14.20.6). Catalysed by flavonol synthase: 112170431, 112173037.
  Kaempferol => Quercetin. Kaempferol + [Reduced NADPH---hemoprotein reductase] + Oxygen <=> Quercetin + [Oxidized NADPH---hemoprotein reductase] + H2O (R06538, EC 1.14.14.82). Catalysed by flavonoid 3'-monooxygenase: 112178545.
  cis-3,4-Leucopelargonidin => Dihydrokaempferol. cis-3,4-Leucopelargonidin + 2-Oxoglutarate + Oxygen <=> Dihydrokaempferol + Succinate + CO2 + H2O (R06540, EC 1.14.20.4). Catalysed by anthocyanidin synthase: 112179310.
  cis-3,4-Leucopelargonidin => Afzelechin. cis-3,4-Leucopelargonidin + NADPH + H+ <=> Afzelechin + NADP+ + H2O (R06615, EC 1.17.1.3). Catalysed by leucoanthocyanidin reductase: 112199978.
  Pelargonidin => (-)-Epiafzelechin. (-)-Epiafzelechin + 2 NADP+ <=> Pelargonidin + 2 NADPH + H+ (R06541, EC 1.3.1.77). Catalysed by anthocyanidin reductase: 112202296.
  p-Coumaroyl-CoA => Naringenin chalcone. p-Coumaroyl-CoA + 3 Malonyl-CoA <=> Naringenin chalcone + 4 CoA + 3 CO2 (R01613, EC 2.3.1.74). Catalysed by chalcone synthase: 112175453, 112175464, 112175474, 112200102.
  Naringenin chalcone => Naringenin. Naringenin <=> Naringenin chalcone (R02446, EC 5.5.1.6). Catalysed by chalcone isomerase: 112182551, 112185875.
  p-Coumaroyl-CoA => 4-Coumaroylshikimate. p-Coumaroyl-CoA + Shikimate <=> CoA + 4-Coumaroylshikimate (R02416, EC 2.3.1.133). Catalysed by shikimate O-hydroxycinnamoyltransferase: 112164644, 112165685, 112167004, 112177725, 112183662, 112187366, 112187919, 112201401, 112201402, 112201403, 112201481, 112202237, 112202397.
  4-Coumaroylshikimate => 5-O-Caffeoylshikimic acid. 4-Coumaroylshikimate + [Reduced NADPH---hemoprotein reductase] + Oxygen <=> 5-O-Caffeoylshikimic acid + [Oxidized NADPH---hemoprotein reductase] + H2O (R06582, EC 1.14.14.96). Catalysed by 5-O-(4-coumaroyl)-D-quinate 3'-monooxygenase: 112180053, 112191575.
  5-O-Caffeoylshikimic acid => Caffeoyl-CoA. 5-O-Caffeoylshikimic acid + CoA <=> Caffeoyl-CoA + Shikimate (R07433, EC 2.3.1.133). Catalysed by shikimate O-hydroxycinnamoyltransferase: 112164644, 112165685, 112167004, 112177725, 112183662, 112187366, 112187919, 112201401, 112201402, 112201403, 112201481, 112202237, 112202397.
  Caffeoyl-CoA => Feruloyl-CoA. S-Adenosyl-L-methionine + Caffeoyl-CoA <=> S-Adenosyl-L-homocysteine + Feruloyl-CoA (R01942, EC 2.1.1.104). Catalysed by caffeoyl-CoA O-methyltransferase: 112174665, 112186354, 112186358, 112186378, 112186379, 112186380, 112186382, 112186383, 112190223, 112190432, 112194815, 112195834.
  Feruloyl-CoA => Homoeriodictyol chalcone. Feruloyl-CoA + 3 Malonyl-CoA <=> Homoeriodictyol chalcone + 4 CoA + 3 CO2 (R07989, EC 2.3.1.74). Catalysed by chalcone synthase: 112175453, 112175464, 112175474, 112200102.
  Caffeoyl-CoA => Eriodictyol chalcone. Caffeoyl-CoA + 3 Malonyl-CoA <=> Eriodictyol chalcone + 4 CoA + 3 CO2 (R07988, EC 2.3.1.74). Catalysed by chalcone synthase: 112175453, 112175464, 112175474, 112200102.
  p-Coumaroyl-CoA => p-Coumaroyl quinic acid. p-Coumaroyl-CoA + Quinate <=> CoA + p-Coumaroyl quinic acid (R07432, EC 2.3.1.133). Catalysed by shikimate O-hydroxycinnamoyltransferase: 112164644, 112165685, 112167004, 112177725, 112183662, 112187366, 112187919, 112201401, 112201402, 112201403, 112201481, 112202237, 112202397.
  p-Coumaroyl quinic acid => Chlorogenate. p-Coumaroyl quinic acid + [Reduced NADPH---hemoprotein reductase] + Oxygen <=> Chlorogenate + [Oxidized NADPH---hemoprotein reductase] + H2O (R04342, EC 1.14.14.96). Catalysed by 5-O-(4-coumaroyl)-D-quinate 3'-monooxygenase: 112180053, 112191575.
  Chlorogenate => Caffeoyl-CoA. Caffeoyl-CoA + Quinate <=> CoA + Chlorogenate (R01945, EC 2.3.1.133). Catalysed by shikimate O-hydroxycinnamoyltransferase: 112164644, 112165685, 112167004, 112177725, 112183662, 112187366, 112187919, 112201401, 112201402, 112201403, 112201481, 112202237, 112202397.
  Dihydro-4-coumaroyl-CoA => Phloretin. Dihydro-4-coumaroyl-CoA + 3 Malonyl-CoA <=> Phloretin + 4 CoA + 3 CO2 (R12117, EC 2.3.1.74). Catalysed by chalcone synthase: 112175453, 112175464, 112175474, 112200102.
  Phloretin => Phlorizin. UDP-glucose + Phloretin <=> UDP + Phlorizin (R12088, EC 2.4.1.357). Catalysed by phlorizin synthase: 112177051, 112180056, 112202849, 112202850.
  Butein <=> Butin (R07995, EC 5.5.1.6). Catalysed by chalcone isomerase: 112182551, 112185875.
  Butin => Fustin. Butin + 2-Oxoglutarate + Oxygen <=> Fustin + Succinate + CO2 (R07997, EC 1.14.11.9). Catalysed by naringenin 3-dioxygenase: 112186620.
  Fustin => Fisetinidol-4beta-ol. Fisetinidol-4beta-ol + NADP+ <=> Fustin + NADPH + H+ (R07999, EC 1.1.1.219). Catalysed by bifunctional dihydroflavonol 4-reductase/flavanone 4-reductase: 112173668.
  Liquiritigenin => Garbanzol. Liquiritigenin + 2-Oxoglutarate + Oxygen <=> Garbanzol + Succinate + CO2 (R07996, EC 1.14.11.9). Catalysed by naringenin 3-dioxygenase: 112186620.
  Garbanzol => 5-Deoxyleucopelargonidin. 5-Deoxyleucopelargonidin + NADP+ <=> Garbanzol + NADPH + H+ (R07998, EC 1.1.1.219). Catalysed by bifunctional dihydroflavonol 4-reductase/flavanone 4-reductase: 112173668.
  Garbanzol => Fustin. Garbanzol + [Reduced NADPH---hemoprotein reductase] + Oxygen <=> Fustin + [Oxidized NADPH---hemoprotein reductase] + H2O (R08032, EC 1.14.14.82). Catalysed by flavonoid 3'-monooxygenase: 112178545.
  Liquiritigenin => Butin. Liquiritigenin + [Reduced NADPH---hemoprotein reductase] + Oxygen <=> Butin + [Oxidized NADPH---hemoprotein reductase] + H2O (R08002, EC 1.14.14.82). Catalysed by flavonoid 3'-monooxygenase: 112178545.
  Cinnamoyl-CoA => Pinocembrin chalcone. Cinnamoyl-CoA + 3 Malonyl-CoA <=> Pinocembrin chalcone + 4 CoA + 3 CO2 (R07987, EC 2.3.1.74). Catalysed by chalcone synthase: 112175453, 112175464, 112175474, 112200102.
  Pinocembrin chalcone <=> Pinocembrin (R07990, EC 5.5.1.6). Catalysed by chalcone isomerase: 112182551, 112185875.
  Pinocembrin => Pinobanksin. Pinocembrin + 2-Oxoglutarate + Oxygen <=> Pinobanksin + Succinate + CO2 (R07993, EC 1.14.11.9). Catalysed by naringenin 3-dioxygenase: 112186620.
  Pinobanksin => Galangin. Pinobanksin + 2-Oxoglutarate + Oxygen <=> Galangin + Succinate + CO2 + H2O (R08082, EC 1.14.20.6). Catalysed by flavonol synthase: 112170431, 112173037.
  Cinnamoyl-CoA => p-Coumaroyl-CoA. Cinnamoyl-CoA + [Reduced NADPH---hemoprotein reductase] + Oxygen <=> p-Coumaroyl-CoA + [Oxidized NADPH---hemoprotein reductase] + H2O (R08815, EC 1.14.14.91). Catalysed by trans-cinnamate 4-monooxygenase: 112164584, 112197469.

[Modules complete in this genome]
  Flavanone biosynthesis, phenylalanine => naringenin (M00137)
  Flavonoid biosynthesis, naringenin => pelargonidin (M00138)
